MapMan bin: RNA biosynthesis > transcriptional regulation > Homeobox  transcription factor superfamily > transcription factor (HD-ZIP I/II)
Species: Trochodendron aralioides
Database: MapMan bin assignment (PLAZA 5.0)
Identifier: 15.5.3.1
Parent bin: RNA biosynthesis > transcriptional regulation > Homeobox  transcription factor superfamily

Genes assigned to this bin (44):
- TAR374G1654
- TAR622G0376
- TAR629G3390
- TAR629G2287
- TAR623G0315
- TAR374G0954
- TAR383G0682
- TAR628G0931
- TAR371G1003
- TAR365G1187
- TAR374G1705
- TAR625G0303
- TAR628G0189
- TAR624G0099
- TAR365G0123
- TAR375G0348
- TAR629G2451
- TAR376G0217
- TAR625G1472
- TAR371G0081
- TAR623G0517
- TAR629G1267
- TAR093G0002
- TAR381G1190
- TAR008G0001
- TAR633G0100
- TAR636G2500
- TAR376G1040
- TAR371G0267
- TAR626G1112
- TAR625G0840
- TAR629G2078
- TAR636G1571
- TAR626G1231
- TAR629G0215
- TAR381G0085
- TAR629G1220
- TAR381G1208
- TAR374G1120
- TAR481G0003
- TAR622G1075
- TAR369G0902
- TAR622G0484
- TAR633G1368
